EMBL GEMs Pseudooceanicola flagellatus CGMCC 1 12644: Anaplerotic Reactions
Organism: Pseudooceanicola flagellatus CGMCC 1 12644
6 reactions and 8 genes.
The model file names no subsystems; reactions are grouped by the subsystem or pathway that their identifiers have in BiGG, VMH, KEGG or MetaCyc, so a group may be only a fragment of its pathway.

1. Malate synthase, EC 2.3.3.9
   Acetyl-CoA + Glyoxylate + H2O → Coenzyme A + H+ + L-Malate  (cytosol)
   Genes: WP_084352458.1

2. Malic enzyme (NADP), EC 1.1.1.40
   L-Malate + Nicotinamide adenine dinucleotide phosphate → CO2 + Nicotinamide adenine dinucleotide phosphate - reduced + Pyruvate  (cytosol)
   Genes: WP_084350989.1 or WP_084354736.1

3. Inorganic diphosphatase, EC 3.6.1.1
   H2O + Diphosphate → H+ + 2 Phosphate  (cytosol)
   Genes: WP_084351398.1 or WP_084352326.1 or WP_084352555.1

4. Inorganic triphosphatase, EC 3.6.1.25
   H2O + Inorganic triphosphate → H+ + Phosphate + Diphosphate  (cytosol)
   Genes: WP_084352326.1 or WP_084352555.1

5. Phosphoenolpyruvate carboxylase, EC 4.1.1.31
   CO2 + H2O + Phosphoenolpyruvate → H+ + Oxaloacetate + Phosphate  (cytosol)
   Genes: WP_084353736.1

6. Phosphoenolpyruvate carboxykinase, EC 4.1.1.49
   ATP + Oxaloacetate → ADP + CO2 + Phosphoenolpyruvate  (cytosol)
   Genes: WP_084351926.1

Genes: WP_084352458.1, WP_084350989.1, WP_084354736.1, WP_084351398.1, WP_084352326.1, WP_084352555.1, WP_084353736.1, WP_084351926.1